N(7)-methylguanine-tRNA biosynthesis in Nesterenkonia alkaliphila

Class: tRNA modification. Proteins placed by automatic annotation (unreviewed entries).

Member: tRNA (guanine(46)-N(7))-methyltransferase (EC 2.1.1.33). Genes: trmB (GNZ21_11300, A0A7K1UKI4)
  guanosine(46) in tRNA + S-adenosyl-L-methionine = N(7)-methylguanosine(46) in tRNA + S-adenosyl-L-homocysteine [RHEA:42708]
